Glutamine biosynthesis in Pseudanabaena PCC 7367

Genome GCF_000317065.1 (Cyanobacteriota); 5 of 6 orthologous groups present.

- GdhA, Glutamate dehydrogenase (COG0334; EC 1.4.1.2;EC 1.4.1.4): PSE7367_RS10970 (WP_015165415.1, 438 aa)
  L-glutamate + NAD(+) + H2O = 2-oxoglutarate + NH4(+) + NADH + H(+); L-glutamate + NADP(+) + H2O = 2-oxoglutarate + NH4(+) + NADPH + H(+)
- GlnA, Glutamine synthetase (COG0174; EC 6.3.1.2): PSE7367_RS06450 (WP_015164572.1, 473 aa)
  L-glutamate + NH4(+) + ATP = L-glutamine + ADP + phosphate + H(+)
- GltB1, Glutamate synthase domain 1 (COG0067; EC 1.4.1.13): PSE7367_RS14185 (WP_015166046.1, 1534 aa)
  2 L-glutamate + NADP(+) = L-glutamine + 2-oxoglutarate + NADPH + H(+)
- GltB2, Glutamate synthase domain 2 (COG0069; EC 1.4.1.13): PSE7367_RS14185 (WP_015166046.1, 1534 aa)
  2 L-glutamate + NADP(+) = L-glutamine + 2-oxoglutarate + NADPH + H(+)
- GltB3, Glutamate synthase domain 3 (COG0070; EC 1.4.1.13): PSE7367_RS14185 (WP_015166046.1, 1534 aa)
  2 L-glutamate + NADP(+) = L-glutamine + 2-oxoglutarate + NADPH + H(+)
Not found in this genome: GltD (COG0493)
